Exchange and demand reactions in Marinovum algicola DG 898
Subsystem of EMBL GEMs Marinovum algicola DG 898, a genome-scale metabolic model of Marinovum algicola DG 898. It holds 172 reactions.

Boundary reactions, extracellular space, both ways: D-Glucose; H2O; 2',3'-Cyclic AMP; 2',3'-Cyclic CMP; 2',3'-Cyclic GMP; 2',3'-Cyclic UMP; H+; 2-Phosphoglycolate; 3,4-Dihydroxybenzoate; L-Leucine; 3'-AMP; 3'-cmp; 3'-GMP; 3-Methylbutanoic acid; 3'-UMP; 4-Hydroxybenzaldehyde; 4-Hydroxybenzoate; L-Alanine; Chloride; Dextrin; L-Arabinose; L Arabinitol; Acetoacetate; Acetaldehyde; Acetate; Choline; Phosphate; Adenosine; Ammonium; L-Cysteine; D-Alanine; Glycine; L-Serine; L-Threonine; L-Arginine; Allantoin; Cys-Gly; Maltose; N-Acetyl-D-glucosamine(anhydrous)N-Acetylmuramic acid; D Arabinose; Fe3+; L-Lysine; Ornithine; L-Aspartate; Arsenite; Arsenate; Potassium; L-Proline; Methanol; R R 2 3 Butanediol; Butanesulfonate; Butanesulfonate; Butyrate (n-C4:0); Benzaldehyde; Benzoate; Calcium; Choline sulfate; Citrate; Magnesium; Mn2+; Co2+; Zinc; Succinate; Formate; Oxalate; CO2; Cu2+; Cu+; O2; L-Glutamate; Diacetyl; Decanoate (n-C10:0); D-Lactate; Dimethyl sulfide; Dimethyl sulfoxide; Deoxyribose; 1-deoxy-D-xylulose; D-Galacturonate; Ethanesulfonate; Ethanesulfonate; Ethanol; H2; Fe2+; Enterochelin; Fe-enterobactin; D-Fructose; Sn-Glycero-3-phosphocholine; Sn-Glycero-3-phospho-1-inositol; Glycerophosphoserine; D-Galactonate; D Galactarate; D-Galactarate; Galactitol; Reduced glutathione; D-Gluconate; D-Glucarate; D-Glucuronate; Glycerol 3-phosphate; Glycine betaine; Glycerol 2-phosphate; Glycerol; Guanosine; Guanine; Hydrogen sulfide; Hexanesulfonate; 4-Hydroxyphenylacetate; Hypoxanthine; Taurine; L-Isoleucine; Myo-Inositol; Isethionic acid; Isethionate; KDO(2)-lipid IV(A); Alpha L Arabinan; Lactose; D-Malate; Maltoheptaose; Two linked disacharide pentapeptide murein units (uncrosslinked, middle of chain); Two disacharide linked murein units, pentapeptide crosslinked tetrapeptide (A2pm->D-ala) (middle of chain); Three disacharide linked murein units (pentapeptide crosslinked tetrapeptide (A2pm->D-ala) tetrapeptide corsslinked tetrapeptide (A2pm->D-ala)) (middle of chain); Two disacharide linked murein units, tetrapeptide corsslinked tetrapeptide (A2pm->D-ala) (middle of chain); Three disacharide linked murein units (tetrapeptide crosslinked tetrapeptide (A2pm->D-ala) & tetrapeptide corsslinked tetrapeptide (A2pm->D-ala)) (middle of chain); Two linked disacharide pentapeptide and tetrapeptide murein units (uncrosslinked, middle of chain); Two linked disacharide tetrapeptide murein units (uncrosslinked, middle of chain); Two linked disacharide tetrapeptide and tripeptide murein units (uncrosslinked, middle of chain); Two linked disacharide pentapeptide and tripeptide murein units (uncrosslinked, middle of chain); Melibiose; L-Methionine; Molybdate; Undecaprenyl diphosphate; Methanesulfonate; NMN; Nitrite; N Ribosylnicotinamide C11H15N2O5; Nitrate; Undecaprenyl diphosphate galactose-rhamnose-mannose-abequose-acetyl; Octanoate (n-C8:0); Phthiocerol dimycocerosate A (Mtb); Propionate (n-C3:0); L-Prolinylglycine; Putrescine; Pyruvate; Sulfate; L-Valine; Raffinose; Ribitol; Spermidine; D-Ribose; Salmochelin-S4-Fe-III; Salmochelin-S4.

Boundary reactions, extracellular space, both ways: D-Sorbitol; Sulfur; Sucrose; Sulfoacetate; Sulfoacetate; D-tartrate; L-tartrate; Thiamin; Toluene; Trehalose; Thiosulfate; Undecaprenyl phosphate; Uracil; Xanthine; D-Xylose; L-Xylulose.

Boundary reactions, cytosol, leaves the system: P-Cresol; 5'-deoxyribose; Bis-molybdopterin guanine dinucleotide; Heme O; Lipoate (protein bound); Siroheme.